Dual incision in TC-NER

Organism: Gallus gallus
Source: Reactome R-GGA-6782135

Inferred computationally, by protein orthology, from the curated human pathway; names of forms and residue numbers follow that pathway's proteins.

Evidence (PubMed): 19023283, 8078911, 16246722, 11904382, 19279666, 23906714, 24402227

Part of: Transcription-Coupled Nucleotide Excision Repair (TC-NER)

Steps in order:

Step 1. ERCC2-facilitated RNA Pol II backtracking in TC-NER
TC-NER pre-incision complex + ATP → Pi + ADP + TC-NER pre-incision complex:Partially open bubble damaged DNA template:trimmed nascent mRNA
Location: nucleoplasm
Catalyst: TC-NER pre-incision complex, 5'-3' DNA helicase activity (EC 5.6.2.3)
Where:
  TC-NER pre-incision complex = complex of Ubiquitinated,hyperphosphorylated RNA Pol II:Damaged DNA template:nascent mRNA hybrid:TFIIH:ERCC6:ERCC8:DDB1:CUL4:RBX1, XPA, TCEA1, XAB2 complex, UVSSA:USP7
  Ubiquitinated,hyperphosphorylated RNA Pol II:Damaged DNA template:nascent mRNA hybrid:TFIIH:ERCC6:ERCC8:DDB1:CUL4:RBX1 = complex of ERCC8:DDB1:CUL4:RBX1, Ubiquitinated,hyperphosphorylated RNA Pol II:Damaged DNA template:nascent mRNA hybrid:TFIIH:ERCC6
  ERCC8:DDB1:CUL4:RBX1 = complex of RBX1, ERCC8, DDB1, CUL4
  CUL4 = any of CUL4A, CUL4B
  Ubiquitinated,hyperphosphorylated RNA Pol II:Damaged DNA template:nascent mRNA hybrid:TFIIH:ERCC6 = complex of Ubiquitinated,hyperphosphorylated RNA Pol II:Damaged DNA template:nascent mRNA hybrid:TFIIH, ERCC6
  Ubiquitinated,hyperphosphorylated RNA Pol II:Damaged DNA template:nascent mRNA hybrid:TFIIH = complex of damaged DNA substrate:nascent mRNA hybrid, TFIIH, Ubiquitinated RNA Polymerase II holoenzyme complex (hyperphosphorylated)
  TFIIH = complex of CAK, A0A8V0X772, GTF2H5, GTF2H2, Ghost homologue of ERCC2, GTF2H3, ERCC3, GTF2H1
  CAK = complex of MNAT1, CCNH, CDK7
  Ubiquitinated RNA Polymerase II holoenzyme complex (hyperphosphorylated) = complex of POLR2B, POLR2F, Ghost homologue of POLR2K, POLR2D, Ghost homologue of POLR2J, Ghost homologue of Ub,p-S2,S5(CTD)-POLR2A, POLR2I, POLR2E, POLR2C, POLR2L, Ubiquitin, Ghost homologue of POLR2G, POLR2H
  Ubiquitin = any of UBA52(1-76), ubiquitin (RPS27A), RPS27A(1-76)
  XAB2 complex = complex of ISY1, ZNF830, Ghost homologue of XAB2, PPIE, PRPF19, AQR
  UVSSA:USP7 = complex of USP7, UVSSA
  TC-NER pre-incision complex:Partially open bubble damaged DNA template:trimmed nascent mRNA = complex of XPA, Ubiquitinated,hyperphosphorylated RNA Pol II:Partially open bubble damaged DNA template:nascent mRNA hybrid:TFIIH:ERCC6:ERCC8:DDB1:CUL4:RBX1, TCEA1, XAB2 complex, UVSSA:USP7
  Ubiquitinated,hyperphosphorylated RNA Pol II:Partially open bubble damaged DNA template:nascent mRNA hybrid:TFIIH:ERCC6:ERCC8:DDB1:CUL4:RBX1 = complex of Ubiquitinated,hyperphosphorylated RNA Pol II:Partially open bubble damaged DNA template:nascent mRNA hybrid:TFIIH:ERCC6, ERCC8:DDB1:CUL4:RBX1
  Ubiquitinated,hyperphosphorylated RNA Pol II:Partially open bubble damaged DNA template:nascent mRNA hybrid:TFIIH:ERCC6 = complex of Ubiquitinated,hyperphosphorylated RNA Pol II:Open bubble damaged DNA template:nascent mRNA hybrid:TFIIH, ERCC6
  Ubiquitinated,hyperphosphorylated RNA Pol II:Open bubble damaged DNA template:nascent mRNA hybrid:TFIIH = complex of TFIIH, Partially open bubble damaged DNA template:trimmed nascent mRNA, Ubiquitinated RNA Polymerase II holoenzyme complex (hyperphosphorylated)
Evidence (PubMed): 16246722, 8078911, 17466626, 22081108, 24402227
Follows, from another pathway: UVSSA:USP7 deubiquitinates ERCC6 (in Formation of TC-NER Pre-Incision Complex)
Followed by: step 2, step 3

Step 2. ERCC5 and RPA bind TC-NER site
RPA heterotrimer + TC-NER pre-incision complex:Open bubble damaged DNA template:trimmed nascent mRNA + ERCC5 → TC-NER pre-incision complex:Open bubble damaged DNA template:RPA:ERCC5:trimmed nascent mRNA
Location: nucleoplasm
Where:
  RPA heterotrimer = complex of RPA2(1-270), Homologues of RPA1, RPA3
  Homologues of RPA1 = any of RPA1
  TC-NER pre-incision complex:Open bubble damaged DNA template:trimmed nascent mRNA = complex of Ubiquitinated,hyperphosphorylated RNA Pol II:Open bubble damaged DNA template:nascent mRNA hybrid:TFIIH:ERCC6:ERCC8:DDB1:CUL4:RBX1, XPA, TCEA1, XAB2 complex, UVSSA:USP7
  Ubiquitinated,hyperphosphorylated RNA Pol II:Open bubble damaged DNA template:nascent mRNA hybrid:TFIIH:ERCC6:ERCC8:DDB1:CUL4:RBX1 = complex of ERCC8:DDB1:CUL4:RBX1, Ubiquitinated,hyperphosphorylated RNA Pol II:Open bubble damaged DNA template:nascent mRNA hybrid:TFIIH:ERCC6
  Ubiquitinated,hyperphosphorylated RNA Pol II:Open bubble damaged DNA template:nascent mRNA hybrid:TFIIH:ERCC6 = complex of Ubiquitinated,hyperphosphorylated RNA Pol II:Open bubble damaged DNA template:nascent mRNA hybrid:TFIIH, ERCC6
  TC-NER pre-incision complex:Open bubble damaged DNA template:RPA:ERCC5:trimmed nascent mRNA = complex of RPA heterotrimer, TC-NER pre-incision complex:Open bubble damaged DNA template:trimmed nascent mRNA, ERCC5
Evidence (PubMed): 16246722, 9716411, 7700386, 17000769, 17466625, 9699634, 24402227, 15590680

Step 3. ERCC3-facilitated RNA Pol II backtracking in TC-NER
ATP + TC-NER pre-incision complex:Partially open bubble damaged DNA template:trimmed nascent mRNA → TC-NER pre-incision complex:Open bubble damaged DNA template:trimmed nascent mRNA + Pi + ADP
Location: nucleoplasm
Catalyst: TC-NER pre-incision complex:Partially open bubble damaged DNA template:trimmed nascent mRNA, 3'-5' DNA helicase activity (active unit: ERCC3) (EC 5.6.2.4)
Evidence (PubMed): 16246722, 8078911, 17466626, 22081108, 24402227

Step 4. 5' incision of damaged DNA strand by ERCC1:ERCC4 in TC-NER
TC-NER incision complex → TC-NER incision complex:5'-incised damaged DNA:trimmed nascent mRNA
Location: nucleoplasm
Catalyst: TC-NER incision complex, DNA endonuclease activity
Where:
  TC-NER incision complex = complex of ERCC1:ERCC4, TC-NER pre-incision complex:Open bubble damaged DNA template:RPA:ERCC5:trimmed nascent mRNA
  ERCC1:ERCC4 = complex of Ghost homologue of ERCC1, ERCC4
  TC-NER incision complex:5'-incised damaged DNA:trimmed nascent mRNA = complex of RPA heterotrimer, ERCC5, ERCC1:ERCC4, TFIIH, XPA, ERCC8:DDB1:CUL4:RBX1, TCEA1, XAB2 complex, ERCC6, 5'-incised damaged DNA:trimmed nascent mRNA, UVSSA:USP7, Ubiquitinated RNA Polymerase II holoenzyme complex (hyperphosphorylated)
Evidence (PubMed): 19279666
Followed by: step 5

Step 5. DNA polymerases delta, epsilon or kappa bind the TC-NER site
PCNA homotrimer,MonoUb:K164-PCNA homotrimer + TC-NER incision complex:5'-incised damaged DNA:trimmed nascent mRNA + POLD,POLE,POLK + RFC Heteropentamer → TC-NER incision complex: 5'-incised damaged DNA:trimmed nascent mRNA:(PCNA:POLD,POLE), (MonoUb:K164-PCNA:POLK):RPA:RFC
Location: nucleoplasm
Where:
  PCNA homotrimer,MonoUb:K164-PCNA homotrimer = any of PCNA homotrimer, MonoUb:K164-PCNA homotrimer
  PCNA homotrimer = complex of 3 PCNA
  MonoUb:K164-PCNA homotrimer = complex of 2 PCNA, MonoUb:K164-PCNA
  MonoUb:K164-PCNA = complex of Ubiquitin, MonoUb-K164-PCNA
  MonoUb-K164-PCNA: with ubiquitinylated lysine at 164
  POLD,POLE,POLK = any of POLD,POLE, POLK
  POLD,POLE = any of DNA Polymerase delta tetramer, DNA polymerase epsilon
  DNA Polymerase delta tetramer = complex of POLD4, POLD3, POLD2, Ghost homologue of POLD1
  DNA polymerase epsilon = complex of POLE4, POLE2, POLE3, POLE
  RFC Heteropentamer = complex of RFC1, RFC5, RFC4, RFC2, RFC3
  TC-NER incision complex: 5'-incised damaged DNA:trimmed nascent mRNA:(PCNA:POLD,POLE), (MonoUb:K164-PCNA:POLK):RPA:RFC = complex of ERCC5, (PCNA:POLD,POLE), (MonoUb:K164-PCNA:POLK):RPA:RFC, ERCC1:ERCC4, TFIIH, ERCC8:DDB1:CUL4:RBX1, XPA, TCEA1, XAB2 complex, 5'-incised damaged DNA:trimmed nascent mRNA, ERCC6, UVSSA:USP7, Ubiquitinated RNA Polymerase II holoenzyme complex (hyperphosphorylated)
  (PCNA:POLD,POLE), (MonoUb:K164-PCNA:POLK):RPA:RFC = complex of RPA heterotrimer, (PCNA:POLD,POLE),(MonoUb:K164-PCNA:POLK), RFC Heteropentamer
  (PCNA:POLD,POLE),(MonoUb:K164-PCNA:POLK) = any of PCNA:POLD,POLE, MonoUb:K164-PCNA homotrimer:POLK
  PCNA:POLD,POLE = complex of POLD,POLE, PCNA homotrimer
  MonoUb:K164-PCNA homotrimer:POLK = complex of POLK, MonoUb:K164-PCNA homotrimer
Evidence (PubMed): 19279666, 18079701

Participating genes (53): A0A8V0X772, AQR, CCNH, CDK7, CUL4A, CUL4B, DDB1, ERCC3, ERCC4, ERCC5, ERCC6, ERCC8, GTF2H1, GTF2H2, GTF2H3, GTF2H5, ISY1, MNAT1, PCNA, POLD2, POLD3, POLD4, POLE, POLE2, POLE3, POLE4, POLK, POLR2B, POLR2C, POLR2D, POLR2E, POLR2F, POLR2H, POLR2I, POLR2L, PPIE, PRPF19, RBX1, RFC1, RFC2, RFC3, RFC4, RFC5, RPA1, RPA2, RPA3, RPS27A, TCEA1, UBA52, USP7, UVSSA, XPA, ZNF830